ecMitoYeast (mitoYeast-GEM): Biosynthesis of secondary metabolites (part 5 of 8)
Organism: Saccharomyces cerevisiae S288C
1115 reactions and 292 genes.

639. PS synthase (1-18:1, 2-16:1), ER membrane (No1) (r_2449No1)
   CDP-diacylglycerol (1-18:1, 2-16:1) [endoplasmic reticulum membrane] + L-serine [endoplasmic reticulum membrane] + 8.547e-07 holo_prot_P08456 [cytoplasm] => H+ [endoplasmic reticulum membrane] + CMP [endoplasmic reticulum membrane] + phosphatidyl-L-serine (1-18:1, 2-16:1) [endoplasmic reticulum membrane]
   Genes: CHO1 [YER026C]

640. CDP-diacylglycerol synthase (1-18:1, 2-16:1), ER membrane (reversible) (No1) (r_2435_REVNo1)
   diphosphate [endoplasmic reticulum membrane] + CDP-diacylglycerol (1-18:1, 2-16:1) [endoplasmic reticulum membrane] + 3.1141e-05 holo_prot_P38221 [cytoplasm] => H+ [endoplasmic reticulum membrane] + phosphatidate (1-18:1, 2-16:1) [endoplasmic reticulum membrane] + CTP [endoplasmic reticulum membrane]
   Genes: CDS1 [YBR029C]

641. PA phosphatase (1-18:1, 2-16:1), ER membrane (No1) (r_2350No1)
   H2O [endoplasmic reticulum membrane] + phosphatidate (1-18:1, 2-16:1) [endoplasmic reticulum membrane] + 2.4002e-05 holo_prot_P32567 [cytoplasm] => phosphate [endoplasmic reticulum membrane] + diglyceride (1-18:1, 2-16:1) [endoplasmic reticulum membrane]
   Genes: PAH1 [YMR165C]

642. DAG kinase (1-18:1, 2-16:1), ER membrane (No1) (r_2515No1)
   diglyceride (1-18:1, 2-16:1) [endoplasmic reticulum membrane] + CTP [endoplasmic reticulum membrane] + 1.3889e-05 holo_prot_Q12382 [cytoplasm] => H+ [endoplasmic reticulum membrane] + phosphatidate (1-18:1, 2-16:1) [endoplasmic reticulum membrane] + CDP [endoplasmic reticulum membrane]
   Genes: DGK1 [YOR311C]

643. ethanolaminephosphotransferase (1-18:1, 2-16:1), ER membrane (No1) (r_2523No1)
   diglyceride (1-18:1, 2-16:1) [endoplasmic reticulum membrane] + CDP-ethanolamine [endoplasmic reticulum membrane] + 0.0046975 holo_prot_P22140 [cytoplasm] => H+ [endoplasmic reticulum membrane] + CMP [endoplasmic reticulum membrane] + phosphatidylethanolamine (1-18:1, 2-16:1) [endoplasmic reticulum membrane]
   Genes: EPT1 [YHR123W]

644. PE methyltransferase (1-18:1, 2-16:1), ER membrane (arm) (arm_r_2491)
   S-adenosyl-L-methionine + phosphatidylethanolamine (1-18:1, 2-16:1) => pmet_r_2491  (endoplasmic reticulum membrane)
   Genes: CHO2 [YGR157W] or OPI3 [YJR073C]

645. PE methyltransferase (1-18:1, 2-16:1), ER membrane (No1) (r_2491No1)
   9.7012e-06 holo_prot_P05374 [cytoplasm] + pmet_r_2491 [endoplasmic reticulum membrane] => H+ [endoplasmic reticulum membrane] + S-adenosyl-L-homocysteine [endoplasmic reticulum membrane] + phosphatidyl-N-methylethanolamine (1-18:1, 2-16:1) [endoplasmic reticulum membrane]
   Genes: CHO2 [YGR157W]

646. phosphatidyl-N-methylethanolamine methyltransferase (1-18:1, 2-16:1), ER membrane (No1) (r_2499No1)
   S-adenosyl-L-methionine [endoplasmic reticulum membrane] + phosphatidyl-N-methylethanolamine (1-18:1, 2-16:1) [endoplasmic reticulum membrane] + 9.7012e-06 holo_prot_P05375 [cytoplasm] => H+ [endoplasmic reticulum membrane] + S-adenosyl-L-homocysteine [endoplasmic reticulum membrane] + phosphatidyl-N,N-dimethylethanolamine (1-18:1, 2-16:1) [endoplasmic reticulum membrane]
   Genes: OPI3 [YJR073C]

647. phosphatidyl-N,N-dimethylethanolamine methyltransferase (1-18:1, 2-16:1), ER membrane (No1) (r_2507No1)
   S-adenosyl-L-methionine [endoplasmic reticulum membrane] + phosphatidyl-N,N-dimethylethanolamine (1-18:1, 2-16:1) [endoplasmic reticulum membrane] + 9.7012e-06 holo_prot_P05375 [cytoplasm] => H+ [endoplasmic reticulum membrane] + S-adenosyl-L-homocysteine [endoplasmic reticulum membrane] + phosphatidylcholine (1-18:1, 2-16:1) [endoplasmic reticulum membrane]
   Genes: OPI3 [YJR073C]

648. PE methyltransferase (1-18:1, 2-16:1), ER membrane (No2) (r_2491No2)
   9.7012e-06 holo_prot_P05375 [cytoplasm] + pmet_r_2491 [endoplasmic reticulum membrane] => H+ [endoplasmic reticulum membrane] + S-adenosyl-L-homocysteine [endoplasmic reticulum membrane] + phosphatidyl-N-methylethanolamine (1-18:1, 2-16:1) [endoplasmic reticulum membrane]
   Genes: OPI3 [YJR073C]

649. cholinephosphotransferase (1-18:1, 2-16:1), ER membrane (arm) (arm_r_2531)
   diglyceride (1-18:1, 2-16:1) + CDP-choline => pmet_r_2531  (endoplasmic reticulum membrane)
   Genes: EPT1 [YHR123W] or CPT1 [YNL130C]

650. cholinephosphotransferase (1-18:1, 2-16:1), ER membrane (No1) (r_2531No1)
   0.0046975 holo_prot_P22140 [cytoplasm] + pmet_r_2531 [endoplasmic reticulum membrane] => H+ [endoplasmic reticulum membrane] + CMP [endoplasmic reticulum membrane] + phosphatidylcholine (1-18:1, 2-16:1) [endoplasmic reticulum membrane]
   Genes: EPT1 [YHR123W]

651. cholinephosphotransferase (1-18:1, 2-16:1), ER membrane (No2) (r_2531No2)
   0.99562 holo_prot_P17898 [cytoplasm] + pmet_r_2531 [endoplasmic reticulum membrane] => H+ [endoplasmic reticulum membrane] + CMP [endoplasmic reticulum membrane] + phosphatidylcholine (1-18:1, 2-16:1) [endoplasmic reticulum membrane]
   Genes: CPT1 [YNL130C]

652. CDP-diacylglycerol synthase (1-16:0, 2-18:1), ER membrane (No1) (r_2436No1)
   H+ [endoplasmic reticulum membrane] + phosphatidate (1-16:0, 2-18:1) [endoplasmic reticulum membrane] + CTP [endoplasmic reticulum membrane] + 3.1141e-05 holo_prot_P38221 [cytoplasm] => diphosphate [endoplasmic reticulum membrane] + CDP-diacylglycerol (1-16:0, 2-18:1) [endoplasmic reticulum membrane]
   Genes: CDS1 [YBR029C]

653. PS synthase (1-16:0, 2-18:1), ER membrane (No1) (r_2450No1)
   CDP-diacylglycerol (1-16:0, 2-18:1) [endoplasmic reticulum membrane] + L-serine [endoplasmic reticulum membrane] + 8.547e-07 holo_prot_P08456 [cytoplasm] => H+ [endoplasmic reticulum membrane] + CMP [endoplasmic reticulum membrane] + phosphatidyl-L-serine (1-16:0, 2-18:1) [endoplasmic reticulum membrane]
   Genes: CHO1 [YER026C]

654. CDP-diacylglycerol synthase (1-16:0, 2-18:1), ER membrane (reversible) (No1) (r_2436_REVNo1)
   diphosphate [endoplasmic reticulum membrane] + CDP-diacylglycerol (1-16:0, 2-18:1) [endoplasmic reticulum membrane] + 3.1141e-05 holo_prot_P38221 [cytoplasm] => H+ [endoplasmic reticulum membrane] + phosphatidate (1-16:0, 2-18:1) [endoplasmic reticulum membrane] + CTP [endoplasmic reticulum membrane]
   Genes: CDS1 [YBR029C]

655. PA phosphatase (1-16:0, 2-18:1), ER membrane (No1) (r_2345No1)
   H2O [endoplasmic reticulum membrane] + phosphatidate (1-16:0, 2-18:1) [endoplasmic reticulum membrane] + 2.4002e-05 holo_prot_P32567 [cytoplasm] => phosphate [endoplasmic reticulum membrane] + diglyceride (1-16:0, 2-18:1) [endoplasmic reticulum membrane]
   Genes: PAH1 [YMR165C]

656. DAG kinase (1-16:0, 2-18:1), ER membrane (No1) (r_2516No1)
   diglyceride (1-16:0, 2-18:1) [endoplasmic reticulum membrane] + CTP [endoplasmic reticulum membrane] + 1.3889e-05 holo_prot_Q12382 [cytoplasm] => H+ [endoplasmic reticulum membrane] + phosphatidate (1-16:0, 2-18:1) [endoplasmic reticulum membrane] + CDP [endoplasmic reticulum membrane]
   Genes: DGK1 [YOR311C]

657. ethanolaminephosphotransferase (1-16:0, 2-18:1), ER membrane (No1) (r_2524No1)
   diglyceride (1-16:0, 2-18:1) [endoplasmic reticulum membrane] + CDP-ethanolamine [endoplasmic reticulum membrane] + 0.0046975 holo_prot_P22140 [cytoplasm] => H+ [endoplasmic reticulum membrane] + CMP [endoplasmic reticulum membrane] + phosphatidylethanolamine (1-16:0, 2-18:1) [endoplasmic reticulum membrane]
   Genes: EPT1 [YHR123W]

658. PE methyltransferase (1-16:0, 2-18:1), ER membrane (arm) (arm_r_2492)
   S-adenosyl-L-methionine + phosphatidylethanolamine (1-16:0, 2-18:1) => pmet_r_2492  (endoplasmic reticulum membrane)
   Genes: CHO2 [YGR157W] or OPI3 [YJR073C]

659. PE methyltransferase (1-16:0, 2-18:1), ER membrane (No1) (r_2492No1)
   9.7012e-06 holo_prot_P05374 [cytoplasm] + pmet_r_2492 [endoplasmic reticulum membrane] => H+ [endoplasmic reticulum membrane] + S-adenosyl-L-homocysteine [endoplasmic reticulum membrane] + phosphatidyl-N-methylethanolamine (1-16:0, 2-18:1) [endoplasmic reticulum membrane]
   Genes: CHO2 [YGR157W]

660. phosphatidyl-N-methylethanolamine methyltransferase (1-16:0, 2-18:1), ER membrane (No1) (r_2500No1)
   S-adenosyl-L-methionine [endoplasmic reticulum membrane] + phosphatidyl-N-methylethanolamine (1-16:0, 2-18:1) [endoplasmic reticulum membrane] + 9.7012e-06 holo_prot_P05375 [cytoplasm] => H+ [endoplasmic reticulum membrane] + S-adenosyl-L-homocysteine [endoplasmic reticulum membrane] + phosphatidyl-N,N-dimethylethanolamine (1-16:0, 2-18:1) [endoplasmic reticulum membrane]
   Genes: OPI3 [YJR073C]

661. phosphatidyl-N,N-dimethylethanolamine methyltransferase (1-16:0, 2-18:1), ER membrane (No1) (r_2508No1)
   S-adenosyl-L-methionine [endoplasmic reticulum membrane] + phosphatidyl-N,N-dimethylethanolamine (1-16:0, 2-18:1) [endoplasmic reticulum membrane] + 9.7012e-06 holo_prot_P05375 [cytoplasm] => H+ [endoplasmic reticulum membrane] + S-adenosyl-L-homocysteine [endoplasmic reticulum membrane] + phosphatidylcholine (1-16:0, 2-18:1) [endoplasmic reticulum membrane]
   Genes: OPI3 [YJR073C]

662. PE methyltransferase (1-16:0, 2-18:1), ER membrane (No2) (r_2492No2)
   9.7012e-06 holo_prot_P05375 [cytoplasm] + pmet_r_2492 [endoplasmic reticulum membrane] => H+ [endoplasmic reticulum membrane] + S-adenosyl-L-homocysteine [endoplasmic reticulum membrane] + phosphatidyl-N-methylethanolamine (1-16:0, 2-18:1) [endoplasmic reticulum membrane]
   Genes: OPI3 [YJR073C]

663. cholinephosphotransferase (1-16:0, 2-18:1), ER membrane (arm) (arm_r_2532)
   diglyceride (1-16:0, 2-18:1) + CDP-choline => pmet_r_2532  (endoplasmic reticulum membrane)
   Genes: EPT1 [YHR123W] or CPT1 [YNL130C]

664. cholinephosphotransferase (1-16:0, 2-18:1), ER membrane (No1) (r_2532No1)
   0.0046975 holo_prot_P22140 [cytoplasm] + pmet_r_2532 [endoplasmic reticulum membrane] => H+ [endoplasmic reticulum membrane] + CMP [endoplasmic reticulum membrane] + phosphatidylcholine (1-16:0, 2-18:1) [endoplasmic reticulum membrane]
   Genes: EPT1 [YHR123W]

665. cholinephosphotransferase (1-16:0, 2-18:1), ER membrane (No2) (r_2532No2)
   0.99562 holo_prot_P17898 [cytoplasm] + pmet_r_2532 [endoplasmic reticulum membrane] => H+ [endoplasmic reticulum membrane] + CMP [endoplasmic reticulum membrane] + phosphatidylcholine (1-16:0, 2-18:1) [endoplasmic reticulum membrane]
   Genes: CPT1 [YNL130C]

666. CDP-diacylglycerol synthase (1-16:1, 2-18:1), ER membrane (No1) (r_2437No1)
   H+ [endoplasmic reticulum membrane] + phosphatidate (1-16:1, 2-18:1) [endoplasmic reticulum membrane] + CTP [endoplasmic reticulum membrane] + 3.1141e-05 holo_prot_P38221 [cytoplasm] => diphosphate [endoplasmic reticulum membrane] + CDP-diacylglycerol (1-16:1, 2-18:1) [endoplasmic reticulum membrane]
   Genes: CDS1 [YBR029C]

667. PS synthase (1-16:1, 2-18:1), ER membrane (No1) (r_2451No1)
   CDP-diacylglycerol (1-16:1, 2-18:1) [endoplasmic reticulum membrane] + L-serine [endoplasmic reticulum membrane] + 8.547e-07 holo_prot_P08456 [cytoplasm] => H+ [endoplasmic reticulum membrane] + CMP [endoplasmic reticulum membrane] + phosphatidyl-L-serine (1-16:1, 2-18:1) [endoplasmic reticulum membrane]
   Genes: CHO1 [YER026C]

668. CDP-diacylglycerol synthase (1-16:1, 2-18:1), ER membrane (reversible) (No1) (r_2437_REVNo1)
   diphosphate [endoplasmic reticulum membrane] + CDP-diacylglycerol (1-16:1, 2-18:1) [endoplasmic reticulum membrane] + 3.1141e-05 holo_prot_P38221 [cytoplasm] => H+ [endoplasmic reticulum membrane] + phosphatidate (1-16:1, 2-18:1) [endoplasmic reticulum membrane] + CTP [endoplasmic reticulum membrane]
   Genes: CDS1 [YBR029C]

669. PA phosphatase (1-16:1, 2-18:1), ER membrane (No1) (r_2347No1)
   H2O [endoplasmic reticulum membrane] + phosphatidate (1-16:1, 2-18:1) [endoplasmic reticulum membrane] + 2.4002e-05 holo_prot_P32567 [cytoplasm] => phosphate [endoplasmic reticulum membrane] + diglyceride (1-16:1, 2-18:1) [endoplasmic reticulum membrane]
   Genes: PAH1 [YMR165C]

670. DAG kinase (1-16:1, 2-18:1), ER membrane (No1) (r_2517No1)
   diglyceride (1-16:1, 2-18:1) [endoplasmic reticulum membrane] + CTP [endoplasmic reticulum membrane] + 1.3889e-05 holo_prot_Q12382 [cytoplasm] => H+ [endoplasmic reticulum membrane] + phosphatidate (1-16:1, 2-18:1) [endoplasmic reticulum membrane] + CDP [endoplasmic reticulum membrane]
   Genes: DGK1 [YOR311C]

671. ethanolaminephosphotransferase (1-16:1, 2-18:1), ER membrane (No1) (r_2525No1)
   diglyceride (1-16:1, 2-18:1) [endoplasmic reticulum membrane] + CDP-ethanolamine [endoplasmic reticulum membrane] + 0.0046975 holo_prot_P22140 [cytoplasm] => H+ [endoplasmic reticulum membrane] + CMP [endoplasmic reticulum membrane] + phosphatidylethanolamine (1-16:1, 2-18:1) [endoplasmic reticulum membrane]
   Genes: EPT1 [YHR123W]

672. PE methyltransferase (1-16:1, 2-18:1), ER membrane (arm) (arm_r_2493)
   S-adenosyl-L-methionine + phosphatidylethanolamine (1-16:1, 2-18:1) => pmet_r_2493  (endoplasmic reticulum membrane)
   Genes: CHO2 [YGR157W] or OPI3 [YJR073C]

673. PE methyltransferase (1-16:1, 2-18:1), ER membrane (No1) (r_2493No1)
   9.7012e-06 holo_prot_P05374 [cytoplasm] + pmet_r_2493 [endoplasmic reticulum membrane] => H+ [endoplasmic reticulum membrane] + S-adenosyl-L-homocysteine [endoplasmic reticulum membrane] + phosphatidyl-N-methylethanolamine (1-16:1, 2-18:1) [endoplasmic reticulum membrane]
   Genes: CHO2 [YGR157W]

674. phosphatidyl-N-methylethanolamine methyltransferase (1-16:1, 2-18:1), ER membrane (No1) (r_2501No1)
   S-adenosyl-L-methionine [endoplasmic reticulum membrane] + phosphatidyl-N-methylethanolamine (1-16:1, 2-18:1) [endoplasmic reticulum membrane] + 9.7012e-06 holo_prot_P05375 [cytoplasm] => H+ [endoplasmic reticulum membrane] + S-adenosyl-L-homocysteine [endoplasmic reticulum membrane] + phosphatidyl-N,N-dimethylethanolamine (1-16:1, 2-18:1) [endoplasmic reticulum membrane]
   Genes: OPI3 [YJR073C]

675. phosphatidyl-N,N-dimethylethanolamine methyltransferase (1-16:1, 2-18:1), ER membrane (No1) (r_2509No1)
   S-adenosyl-L-methionine [endoplasmic reticulum membrane] + phosphatidyl-N,N-dimethylethanolamine (1-16:1, 2-18:1) [endoplasmic reticulum membrane] + 9.7012e-06 holo_prot_P05375 [cytoplasm] => H+ [endoplasmic reticulum membrane] + S-adenosyl-L-homocysteine [endoplasmic reticulum membrane] + phosphatidylcholine (1-16:1, 2-18:1) [endoplasmic reticulum membrane]
   Genes: OPI3 [YJR073C]

676. PE methyltransferase (1-16:1, 2-18:1), ER membrane (No2) (r_2493No2)
   9.7012e-06 holo_prot_P05375 [cytoplasm] + pmet_r_2493 [endoplasmic reticulum membrane] => H+ [endoplasmic reticulum membrane] + S-adenosyl-L-homocysteine [endoplasmic reticulum membrane] + phosphatidyl-N-methylethanolamine (1-16:1, 2-18:1) [endoplasmic reticulum membrane]
   Genes: OPI3 [YJR073C]

677. cholinephosphotransferase (1-16:1, 2-18:1), ER membrane (arm) (arm_r_2533)
   diglyceride (1-16:1, 2-18:1) + CDP-choline => pmet_r_2533  (endoplasmic reticulum membrane)
   Genes: EPT1 [YHR123W] or CPT1 [YNL130C]

678. cholinephosphotransferase (1-16:1, 2-18:1), ER membrane (No1) (r_2533No1)
   0.0046975 holo_prot_P22140 [cytoplasm] + pmet_r_2533 [endoplasmic reticulum membrane] => H+ [endoplasmic reticulum membrane] + CMP [endoplasmic reticulum membrane] + phosphatidylcholine (1-16:1, 2-18:1) [endoplasmic reticulum membrane]
   Genes: EPT1 [YHR123W]

679. cholinephosphotransferase (1-16:1, 2-18:1), ER membrane (No2) (r_2533No2)
   0.99562 holo_prot_P17898 [cytoplasm] + pmet_r_2533 [endoplasmic reticulum membrane] => H+ [endoplasmic reticulum membrane] + CMP [endoplasmic reticulum membrane] + phosphatidylcholine (1-16:1, 2-18:1) [endoplasmic reticulum membrane]
   Genes: CPT1 [YNL130C]

680. CDP-diacylglycerol synthase (1-18:0, 2-18:1), ER membrane (No1) (r_2438No1)
   H+ [endoplasmic reticulum membrane] + phosphatidate (1-18:0, 2-18:1) [endoplasmic reticulum membrane] + CTP [endoplasmic reticulum membrane] + 3.1141e-05 holo_prot_P38221 [cytoplasm] => diphosphate [endoplasmic reticulum membrane] + CDP-diacylglycerol (1-18:0, 2-18:1) [endoplasmic reticulum membrane]
   Genes: CDS1 [YBR029C]

681. PS synthase (1-18:0, 2-18:1), ER membrane (No1) (r_2452No1)
   CDP-diacylglycerol (1-18:0, 2-18:1) [endoplasmic reticulum membrane] + L-serine [endoplasmic reticulum membrane] + 8.547e-07 holo_prot_P08456 [cytoplasm] => H+ [endoplasmic reticulum membrane] + CMP [endoplasmic reticulum membrane] + phosphatidyl-L-serine (1-18:0, 2-18:1) [endoplasmic reticulum membrane]
   Genes: CHO1 [YER026C]

682. CDP-diacylglycerol synthase (1-18:0, 2-18:1), ER membrane (reversible) (No1) (r_2438_REVNo1)
   diphosphate [endoplasmic reticulum membrane] + CDP-diacylglycerol (1-18:0, 2-18:1) [endoplasmic reticulum membrane] + 3.1141e-05 holo_prot_P38221 [cytoplasm] => H+ [endoplasmic reticulum membrane] + phosphatidate (1-18:0, 2-18:1) [endoplasmic reticulum membrane] + CTP [endoplasmic reticulum membrane]
   Genes: CDS1 [YBR029C]

683. PA phosphatase (1-18:0, 2-18:1), ER membrane (No1) (r_2349No1)
   H2O [endoplasmic reticulum membrane] + phosphatidate (1-18:0, 2-18:1) [endoplasmic reticulum membrane] + 2.4002e-05 holo_prot_P32567 [cytoplasm] => phosphate [endoplasmic reticulum membrane] + diglyceride (1-18:0, 2-18:1) [endoplasmic reticulum membrane]
   Genes: PAH1 [YMR165C]

684. DAG kinase (1-18:0, 2-18:1), ER membrane (No1) (r_2518No1)
   diglyceride (1-18:0, 2-18:1) [endoplasmic reticulum membrane] + CTP [endoplasmic reticulum membrane] + 1.3889e-05 holo_prot_Q12382 [cytoplasm] => H+ [endoplasmic reticulum membrane] + phosphatidate (1-18:0, 2-18:1) [endoplasmic reticulum membrane] + CDP [endoplasmic reticulum membrane]
   Genes: DGK1 [YOR311C]

685. ethanolaminephosphotransferase (1-18:0, 2-18:1), ER membrane (No1) (r_2526No1)
   diglyceride (1-18:0, 2-18:1) [endoplasmic reticulum membrane] + CDP-ethanolamine [endoplasmic reticulum membrane] + 0.0046975 holo_prot_P22140 [cytoplasm] => H+ [endoplasmic reticulum membrane] + CMP [endoplasmic reticulum membrane] + phosphatidylethanolamine (1-18:0, 2-18:1) [endoplasmic reticulum membrane]
   Genes: EPT1 [YHR123W]

686. PE methyltransferase (1-18:0, 2-18:1), ER membrane (arm) (arm_r_2494)
   S-adenosyl-L-methionine + phosphatidylethanolamine (1-18:0, 2-18:1) => pmet_r_2494  (endoplasmic reticulum membrane)
   Genes: CHO2 [YGR157W] or OPI3 [YJR073C]

687. PE methyltransferase (1-18:0, 2-18:1), ER membrane (No1) (r_2494No1)
   9.7012e-06 holo_prot_P05374 [cytoplasm] + pmet_r_2494 [endoplasmic reticulum membrane] => H+ [endoplasmic reticulum membrane] + S-adenosyl-L-homocysteine [endoplasmic reticulum membrane] + phosphatidyl-N-methylethanolamine (1-18:0, 2-18:1) [endoplasmic reticulum membrane]
   Genes: CHO2 [YGR157W]

688. phosphatidyl-N-methylethanolamine methyltransferase (1-18:0, 2-18:1), ER membrane (No1) (r_2502No1)
   S-adenosyl-L-methionine [endoplasmic reticulum membrane] + phosphatidyl-N-methylethanolamine (1-18:0, 2-18:1) [endoplasmic reticulum membrane] + 9.7012e-06 holo_prot_P05375 [cytoplasm] => H+ [endoplasmic reticulum membrane] + S-adenosyl-L-homocysteine [endoplasmic reticulum membrane] + phosphatidyl-N,N-dimethylethanolamine (1-18:0, 2-18:1) [endoplasmic reticulum membrane]
   Genes: OPI3 [YJR073C]

689. phosphatidyl-N,N-dimethylethanolamine methyltransferase (1-18:0, 2-18:1), ER membrane (No1) (r_2510No1)
   S-adenosyl-L-methionine [endoplasmic reticulum membrane] + phosphatidyl-N,N-dimethylethanolamine (1-18:0, 2-18:1) [endoplasmic reticulum membrane] + 9.7012e-06 holo_prot_P05375 [cytoplasm] => H+ [endoplasmic reticulum membrane] + S-adenosyl-L-homocysteine [endoplasmic reticulum membrane] + phosphatidylcholine (1-18:0, 2-18:1) [endoplasmic reticulum membrane]
   Genes: OPI3 [YJR073C]

690. PE methyltransferase (1-18:0, 2-18:1), ER membrane (No2) (r_2494No2)
   9.7012e-06 holo_prot_P05375 [cytoplasm] + pmet_r_2494 [endoplasmic reticulum membrane] => H+ [endoplasmic reticulum membrane] + S-adenosyl-L-homocysteine [endoplasmic reticulum membrane] + phosphatidyl-N-methylethanolamine (1-18:0, 2-18:1) [endoplasmic reticulum membrane]
   Genes: OPI3 [YJR073C]

691. cholinephosphotransferase (1-18:0, 2-18:1), ER membrane (arm) (arm_r_2534)
   diglyceride (1-18:0, 2-18:1) + CDP-choline => pmet_r_2534  (endoplasmic reticulum membrane)
   Genes: EPT1 [YHR123W] or CPT1 [YNL130C]

692. cholinephosphotransferase (1-18:0, 2-18:1), ER membrane (No1) (r_2534No1)
   0.0046975 holo_prot_P22140 [cytoplasm] + pmet_r_2534 [endoplasmic reticulum membrane] => H+ [endoplasmic reticulum membrane] + CMP [endoplasmic reticulum membrane] + phosphatidylcholine (1-18:0, 2-18:1) [endoplasmic reticulum membrane]
   Genes: EPT1 [YHR123W]

693. cholinephosphotransferase (1-18:0, 2-18:1), ER membrane (No2) (r_2534No2)
   0.99562 holo_prot_P17898 [cytoplasm] + pmet_r_2534 [endoplasmic reticulum membrane] => H+ [endoplasmic reticulum membrane] + CMP [endoplasmic reticulum membrane] + phosphatidylcholine (1-18:0, 2-18:1) [endoplasmic reticulum membrane]
   Genes: CPT1 [YNL130C]

694. CDP-diacylglycerol synthase (1-18:1, 2-18:1), ER membrane (No1) (r_2439No1)
   H+ [endoplasmic reticulum membrane] + phosphatidate (1-18:1, 2-18:1) [endoplasmic reticulum membrane] + CTP [endoplasmic reticulum membrane] + 3.1141e-05 holo_prot_P38221 [cytoplasm] => diphosphate [endoplasmic reticulum membrane] + CDP-diacylglycerol (1-18:1, 2-18:1) [endoplasmic reticulum membrane]
   Genes: CDS1 [YBR029C]

695. PS synthase (1-18:1, 2-18:1), ER membrane (No1) (r_2453No1)
   CDP-diacylglycerol (1-18:1, 2-18:1) [endoplasmic reticulum membrane] + L-serine [endoplasmic reticulum membrane] + 8.547e-07 holo_prot_P08456 [cytoplasm] => H+ [endoplasmic reticulum membrane] + CMP [endoplasmic reticulum membrane] + phosphatidyl-L-serine (1-18:1, 2-18:1) [endoplasmic reticulum membrane]
   Genes: CHO1 [YER026C]

696. CDP-diacylglycerol synthase (1-18:1, 2-18:1), ER membrane (reversible) (No1) (r_2439_REVNo1)
   diphosphate [endoplasmic reticulum membrane] + CDP-diacylglycerol (1-18:1, 2-18:1) [endoplasmic reticulum membrane] + 3.1141e-05 holo_prot_P38221 [cytoplasm] => H+ [endoplasmic reticulum membrane] + phosphatidate (1-18:1, 2-18:1) [endoplasmic reticulum membrane] + CTP [endoplasmic reticulum membrane]
   Genes: CDS1 [YBR029C]

697. PA phosphatase (1-18:1, 2-18:1), ER membrane (No1) (r_2351No1)
   H2O [endoplasmic reticulum membrane] + phosphatidate (1-18:1, 2-18:1) [endoplasmic reticulum membrane] + 2.4002e-05 holo_prot_P32567 [cytoplasm] => phosphate [endoplasmic reticulum membrane] + diglyceride (1-18:1, 2-18:1) [endoplasmic reticulum membrane]
   Genes: PAH1 [YMR165C]

698. DAG kinase (1-18:1, 2-18:1), ER membrane (No1) (r_2519No1)
   diglyceride (1-18:1, 2-18:1) [endoplasmic reticulum membrane] + CTP [endoplasmic reticulum membrane] + 1.3889e-05 holo_prot_Q12382 [cytoplasm] => H+ [endoplasmic reticulum membrane] + phosphatidate (1-18:1, 2-18:1) [endoplasmic reticulum membrane] + CDP [endoplasmic reticulum membrane]
   Genes: DGK1 [YOR311C]

699. ethanolaminephosphotransferase (1-18:1, 2-18:1), ER membrane (No1) (r_2527No1)
   diglyceride (1-18:1, 2-18:1) [endoplasmic reticulum membrane] + CDP-ethanolamine [endoplasmic reticulum membrane] + 0.0046975 holo_prot_P22140 [cytoplasm] => H+ [endoplasmic reticulum membrane] + CMP [endoplasmic reticulum membrane] + phosphatidylethanolamine (1-18:1, 2-18:1) [endoplasmic reticulum membrane]
   Genes: EPT1 [YHR123W]

700. PE methyltransferase (1-18:1, 2-18:1), ER membrane (arm) (arm_r_2495)
   S-adenosyl-L-methionine + phosphatidylethanolamine (1-18:1, 2-18:1) => pmet_r_2495  (endoplasmic reticulum membrane)
   Genes: CHO2 [YGR157W] or OPI3 [YJR073C]

701. PE methyltransferase (1-18:1, 2-18:1), ER membrane (No1) (r_2495No1)
   9.7012e-06 holo_prot_P05374 [cytoplasm] + pmet_r_2495 [endoplasmic reticulum membrane] => H+ [endoplasmic reticulum membrane] + S-adenosyl-L-homocysteine [endoplasmic reticulum membrane] + phosphatidyl-N-methylethanolamine (1-18:1, 2-18:1) [endoplasmic reticulum membrane]
   Genes: CHO2 [YGR157W]

702. phosphatidyl-N-methylethanolamine methyltransferase (1-18:1, 2-18:1), ER membrane (No1) (r_2503No1)
   S-adenosyl-L-methionine [endoplasmic reticulum membrane] + phosphatidyl-N-methylethanolamine (1-18:1, 2-18:1) [endoplasmic reticulum membrane] + 9.7012e-06 holo_prot_P05375 [cytoplasm] => H+ [endoplasmic reticulum membrane] + S-adenosyl-L-homocysteine [endoplasmic reticulum membrane] + phosphatidyl-N,N-dimethylethanolamine (1-18:1, 2-18:1) [endoplasmic reticulum membrane]
   Genes: OPI3 [YJR073C]

703. phosphatidyl-N,N-dimethylethanolamine methyltransferase (1-18:1, 2-18:1), ER membrane (No1) (r_2511No1)
   S-adenosyl-L-methionine [endoplasmic reticulum membrane] + phosphatidyl-N,N-dimethylethanolamine (1-18:1, 2-18:1) [endoplasmic reticulum membrane] + 9.7012e-06 holo_prot_P05375 [cytoplasm] => H+ [endoplasmic reticulum membrane] + S-adenosyl-L-homocysteine [endoplasmic reticulum membrane] + phosphatidylcholine (1-18:1, 2-18:1) [endoplasmic reticulum membrane]
   Genes: OPI3 [YJR073C]

704. PE methyltransferase (1-18:1, 2-18:1), ER membrane (No2) (r_2495No2)
   9.7012e-06 holo_prot_P05375 [cytoplasm] + pmet_r_2495 [endoplasmic reticulum membrane] => H+ [endoplasmic reticulum membrane] + S-adenosyl-L-homocysteine [endoplasmic reticulum membrane] + phosphatidyl-N-methylethanolamine (1-18:1, 2-18:1) [endoplasmic reticulum membrane]
   Genes: OPI3 [YJR073C]

705. cholinephosphotransferase (1-18:1, 2-18:1), ER membrane (arm) (arm_r_2535)
   diglyceride (1-18:1, 2-18:1) + CDP-choline => pmet_r_2535  (endoplasmic reticulum membrane)
   Genes: EPT1 [YHR123W] or CPT1 [YNL130C]

706. cholinephosphotransferase (1-18:1, 2-18:1), ER membrane (No1) (r_2535No1)
   0.0046975 holo_prot_P22140 [cytoplasm] + pmet_r_2535 [endoplasmic reticulum membrane] => H+ [endoplasmic reticulum membrane] + CMP [endoplasmic reticulum membrane] + phosphatidylcholine (1-18:1, 2-18:1) [endoplasmic reticulum membrane]
   Genes: EPT1 [YHR123W]

707. cholinephosphotransferase (1-18:1, 2-18:1), ER membrane (No2) (r_2535No2)
   0.99562 holo_prot_P17898 [cytoplasm] + pmet_r_2535 [endoplasmic reticulum membrane] => H+ [endoplasmic reticulum membrane] + CMP [endoplasmic reticulum membrane] + phosphatidylcholine (1-18:1, 2-18:1) [endoplasmic reticulum membrane]
   Genes: CPT1 [YNL130C]

708. ethanolaminephosphotransferase (1-18:0, 2-16:1), ER membrane (No1) (r_2522No1)
   diglyceride (1-18:0, 2-16:1) [endoplasmic reticulum membrane] + CDP-ethanolamine [endoplasmic reticulum membrane] + 0.0046975 holo_prot_P22140 [cytoplasm] => H+ [endoplasmic reticulum membrane] + CMP [endoplasmic reticulum membrane] + phosphatidylethanolamine (1-18:0, 2-16:1) [endoplasmic reticulum membrane]
   Genes: EPT1 [YHR123W]

709. PE methyltransferase (1-18:0, 2-16:1), ER membrane (arm) (arm_r_2490)
   S-adenosyl-L-methionine + phosphatidylethanolamine (1-18:0, 2-16:1) => pmet_r_2490  (endoplasmic reticulum membrane)
   Genes: CHO2 [YGR157W] or OPI3 [YJR073C]

710. PE methyltransferase (1-18:0, 2-16:1), ER membrane (No1) (r_2490No1)
   9.7012e-06 holo_prot_P05374 [cytoplasm] + pmet_r_2490 [endoplasmic reticulum membrane] => H+ [endoplasmic reticulum membrane] + S-adenosyl-L-homocysteine [endoplasmic reticulum membrane] + phosphatidyl-N-methylethanolamine (1-18:0, 2-16:1) [endoplasmic reticulum membrane]
   Genes: CHO2 [YGR157W]

711. phosphatidyl-N-methylethanolamine methyltransferase (1-18:0, 2-16:1), ER membrane (No1) (r_2498No1)
   S-adenosyl-L-methionine [endoplasmic reticulum membrane] + phosphatidyl-N-methylethanolamine (1-18:0, 2-16:1) [endoplasmic reticulum membrane] + 9.7012e-06 holo_prot_P05375 [cytoplasm] => H+ [endoplasmic reticulum membrane] + S-adenosyl-L-homocysteine [endoplasmic reticulum membrane] + phosphatidyl-N,N-dimethylethanolamine (1-18:0, 2-16:1) [endoplasmic reticulum membrane]
   Genes: OPI3 [YJR073C]

712. phosphatidyl-N,N-dimethylethanolamine methyltransferase (1-18:0, 2-16:1), ER membrane (No1) (r_2506No1)
   S-adenosyl-L-methionine [endoplasmic reticulum membrane] + phosphatidyl-N,N-dimethylethanolamine (1-18:0, 2-16:1) [endoplasmic reticulum membrane] + 9.7012e-06 holo_prot_P05375 [cytoplasm] => H+ [endoplasmic reticulum membrane] + S-adenosyl-L-homocysteine [endoplasmic reticulum membrane] + phosphatidylcholine (1-18:0, 2-16:1) [endoplasmic reticulum membrane]
   Genes: OPI3 [YJR073C]

713. PE methyltransferase (1-18:0, 2-16:1), ER membrane (No2) (r_2490No2)
   9.7012e-06 holo_prot_P05375 [cytoplasm] + pmet_r_2490 [endoplasmic reticulum membrane] => H+ [endoplasmic reticulum membrane] + S-adenosyl-L-homocysteine [endoplasmic reticulum membrane] + phosphatidyl-N-methylethanolamine (1-18:0, 2-16:1) [endoplasmic reticulum membrane]
   Genes: OPI3 [YJR073C]

714. cholinephosphotransferase (1-18:0, 2-16:1), ER membrane (arm) (arm_r_2530)
   diglyceride (1-18:0, 2-16:1) + CDP-choline => pmet_r_2530  (endoplasmic reticulum membrane)
   Genes: EPT1 [YHR123W] or CPT1 [YNL130C]

715. cholinephosphotransferase (1-18:0, 2-16:1), ER membrane (No1) (r_2530No1)
   0.0046975 holo_prot_P22140 [cytoplasm] + pmet_r_2530 [endoplasmic reticulum membrane] => H+ [endoplasmic reticulum membrane] + CMP [endoplasmic reticulum membrane] + phosphatidylcholine (1-18:0, 2-16:1) [endoplasmic reticulum membrane]
   Genes: EPT1 [YHR123W]

716. cholinephosphotransferase (1-18:0, 2-16:1), ER membrane (No2) (r_2530No2)
   0.99562 holo_prot_P17898 [cytoplasm] + pmet_r_2530 [endoplasmic reticulum membrane] => H+ [endoplasmic reticulum membrane] + CMP [endoplasmic reticulum membrane] + phosphatidylcholine (1-18:0, 2-16:1) [endoplasmic reticulum membrane]
   Genes: CPT1 [YNL130C]

717. 1-acyl-sn-glycerol-3-phosphate acyltransferase (1-18:0, 2-18:1), ER membrane (arm) (arm_r_2337)
   oleoyl-CoA + 1-acyl-sn-glycerol 3-phosphate (18:0) => pmet_r_2337  (endoplasmic reticulum membrane)
   Genes: SLC1 [YDL052C] or ALE1 [YOR175C]

718. 1-acyl-sn-glycerol-3-phosphate acyltransferase (1-18:0, 2-18:1), ER membrane (No1) (r_2337No1)
   0.0037037 holo_prot_P33333 [cytoplasm] + pmet_r_2337 [endoplasmic reticulum membrane] => CoA [endoplasmic reticulum membrane] + phosphatidate (1-18:0, 2-18:1) [endoplasmic reticulum membrane]
   Genes: SLC1 [YDL052C]

719. 1-acyl-sn-glycerol-3-phosphate acyltransferase (1-18:0, 2-18:1), ER membrane (No2) (r_2337No2)
   8.2305e-06 holo_prot_Q08548 [cytoplasm] + pmet_r_2337 [endoplasmic reticulum membrane] => CoA [endoplasmic reticulum membrane] + phosphatidate (1-18:0, 2-18:1) [endoplasmic reticulum membrane]
   Genes: ALE1 [YOR175C]

720. dihydroxyacetone phosphate acyltransferase (18:0), ER membrane (No1) (r_2314No1)
   stearoyl-CoA [endoplasmic reticulum membrane] + dihydroxyacetone phosphate [endoplasmic reticulum membrane] + 0.0030259 holo_prot_P36148 [cytoplasm] => CoA [endoplasmic reticulum membrane] + acylglycerone phosphate (18:0) [endoplasmic reticulum membrane]
   Genes: GPT2 [YKR067W]

721. B-hydroxyacyl-CoA dehydratase (trans-octadec-2-enoyl-CoA) (reversible) (No1) (r_2170_REVNo1)
   H2O [endoplasmic reticulum membrane] + trans-octadec-2-enoyl-CoA [endoplasmic reticulum membrane] + 2.9551e-10 holo_prot_P40857 [cytoplasm] => 3-hydroxyoctadecanoyl-CoA [endoplasmic reticulum membrane]
   Genes: PHS1 [YJL097W]

722. glycerol-3-phosphate acyltransferase (16:0), ER membrane (arm) (arm_r_2308)
   palmitoyl-CoA + glycerol 3-phosphate => pmet_r_2308  (endoplasmic reticulum membrane)
   Genes: SCT1 [YBL011W] or GPT2 [YKR067W]

723. glycerol-3-phosphate acyltransferase (16:0), ER membrane (No1) (r_2308No1)
   0.0030259 holo_prot_P32784 [cytoplasm] + pmet_r_2308 [endoplasmic reticulum membrane] => CoA [endoplasmic reticulum membrane] + 1-acyl-sn-glycerol 3-phosphate (16:0) [endoplasmic reticulum membrane]
   Genes: SCT1 [YBL011W]

724. 1-acyl-sn-glycerol-3-phosphate acyltransferase (1-16:0, 2-16:1), ER membrane (No1) (r_2332No1)
   palmitoleoyl-CoA(4-) [endoplasmic reticulum membrane] + 1-acyl-sn-glycerol 3-phosphate (16:0) [endoplasmic reticulum membrane] + 8.2305e-06 holo_prot_Q08548 [cytoplasm] => CoA [endoplasmic reticulum membrane] + phosphatidate (1-16:0, 2-16:1) [endoplasmic reticulum membrane]
   Genes: ALE1 [YOR175C]

725. 1-acyl-sn-glycerol-3-phosphate acyltransferase (1-16:0, 2-18:1), ER membrane (arm) (arm_r_2333)
   oleoyl-CoA + 1-acyl-sn-glycerol 3-phosphate (16:0) => pmet_r_2333  (endoplasmic reticulum membrane)
   Genes: SLC1 [YDL052C] or ALE1 [YOR175C]

726. 1-acyl-sn-glycerol-3-phosphate acyltransferase (1-16:0, 2-18:1), ER membrane (No1) (r_2333No1)
   0.0037037 holo_prot_P33333 [cytoplasm] + pmet_r_2333 [endoplasmic reticulum membrane] => CoA [endoplasmic reticulum membrane] + phosphatidate (1-16:0, 2-18:1) [endoplasmic reticulum membrane]
   Genes: SLC1 [YDL052C]

727. 1-acyl-sn-glycerol-3-phosphate acyltransferase (1-16:0, 2-18:1), ER membrane (No2) (r_2333No2)
   8.2305e-06 holo_prot_Q08548 [cytoplasm] + pmet_r_2333 [endoplasmic reticulum membrane] => CoA [endoplasmic reticulum membrane] + phosphatidate (1-16:0, 2-18:1) [endoplasmic reticulum membrane]
   Genes: ALE1 [YOR175C]

728. glycerol-3-phosphate acyltransferase (16:0), ER membrane (No2) (r_2308No2)
   0.0030259 holo_prot_P36148 [cytoplasm] + pmet_r_2308 [endoplasmic reticulum membrane] => CoA [endoplasmic reticulum membrane] + 1-acyl-sn-glycerol 3-phosphate (16:0) [endoplasmic reticulum membrane]
   Genes: GPT2 [YKR067W]

729. dihydroxyacetone phosphate acyltransferase (16:0), ER membrane (arm) (arm_r_2312)
   palmitoyl-CoA + dihydroxyacetone phosphate => pmet_r_2312  (endoplasmic reticulum membrane)
   Genes: SCT1 [YBL011W] or GPT2 [YKR067W]

730. dihydroxyacetone phosphate acyltransferase (16:0), ER membrane (No1) (r_2312No1)
   0.0030259 holo_prot_P32784 [cytoplasm] + pmet_r_2312 [endoplasmic reticulum membrane] => CoA [endoplasmic reticulum membrane] + acylglycerone phosphate (16:0) [endoplasmic reticulum membrane]
   Genes: SCT1 [YBL011W]

731. dihydroxyacetone phosphate acyltransferase (16:0), ER membrane (No2) (r_2312No2)
   0.0030259 holo_prot_P36148 [cytoplasm] + pmet_r_2312 [endoplasmic reticulum membrane] => CoA [endoplasmic reticulum membrane] + acylglycerone phosphate (16:0) [endoplasmic reticulum membrane]
   Genes: GPT2 [YKR067W]

732. B-hydroxyacyl-CoA dehydratase (trans-hexadec-2-enoyl-CoA) (reversible) (No1) (r_2169_REVNo1)
   H2O [endoplasmic reticulum membrane] + trans-hexadec-2-enoyl-CoA [endoplasmic reticulum membrane] + 2.9551e-10 holo_prot_P40857 [cytoplasm] => (S)-3-hydroxypalmitoyl-CoA [endoplasmic reticulum membrane]
   Genes: PHS1 [YJL097W]

733. B-hydroxyacyl-CoA dehydratase (trans-tetradec-2-enoyl-CoA) (reversible) (No1) (r_2168_REVNo1)
   H2O [endoplasmic reticulum membrane] + trans-tetradec-2-enoyl-CoA [endoplasmic reticulum membrane] + 2.9551e-10 holo_prot_P40857 [cytoplasm] => (S)-3-hydroxytetradecanoyl-CoA [endoplasmic reticulum membrane]
   Genes: PHS1 [YJL097W]

734. peroxisomal acyl-CoA thioesterase (16:1) (No1) (r_2234No1)
   H2O [peroxisome] + palmitoleoyl-CoA(4-) [peroxisome] + 3.1214e-06 holo_prot_P41903 [cytoplasm] => CoA [peroxisome] + H+ [peroxisome] + palmitoleate [peroxisome]
   Genes: TES1 [YJR019C]